Organism: Trifolium pratense
Source: MapMan bin assignment (PLAZA 5.0)

Genes assigned to this bin (4):
TPR.G18734, TPR.G27915, TPR.G37366, TPR.G5797

MapMan bin: Protein homeostasis > autophagy > initiation complex > accessory component ATG13
Identifier: 19.3.1.2
Parent bin: Protein homeostasis > autophagy > initiation complex
